Organism: Lodderomyces elongisporus NRRL YB-4239. Proteins placed by automatic annotation (unreviewed entries).

Member: alcohol oxidase (EC 1.1.3.13). Genes: LELG_03289 (A5E102)
  a primary alcohol + O2 = an aldehyde + H2O2 [RHEA:19829]

Pathway: methane degradation (energy metabolism) in Lodderomyces elongisporus NRRL YB-4239.
